NAD(+) biosynthesis in Pontixanthobacter aestiaquae

Class: Cofactor biosynthesis. Proteins placed by automatic annotation (unreviewed entries).

Sub-pathway: iminoaspartate from L-aspartate (oxidase route)
Step 1 of 1: L-aspartate oxidase (EC 1.4.3.16). Genes: nadB (GRI35_03210, A0A844Z374)
  L-aspartate + O2 = iminosuccinate + H2O2 [RHEA:25876]

Sub-pathway: quinolinate from L-kynurenine
Step 2 of 3: kynureninase (EC 3.7.1.3). Genes: kynU (GRI35_00860, A0A844Z3K5)
  3-hydroxy-L-kynurenine + H2O = 3-hydroxyanthranilate + L-alanine + H(+) [RHEA:25143]
  L-kynurenine + H2O = anthranilate + L-alanine + H(+) [RHEA:16813]

Sub-pathway: quinolinate from iminoaspartate
Step 1 of 1: quinolinate synthase (EC 2.5.1.72). Genes: nadA (GRI35_05490, A0A844Z6E0)
  iminosuccinate + dihydroxyacetone phosphate = quinolinate + phosphate + 2 H2O + H(+) [RHEA:25888]

Sub-pathway: nicotinate D-ribonucleotide from quinolinate
Step 1 of 1: nicotinate-nucleotide diphosphorylase (carboxylating) (EC 2.4.2.19). Genes: nadC (GRI35_02220, A0A844Z5U5)
  nicotinate beta-D-ribonucleotide + CO2 + diphosphate = quinolinate + 5-phospho-alpha-D-ribose 1-diphosphate + 2 H(+) [RHEA:12733]

Sub-pathway: deamido-NAD(+) from nicotinate D-ribonucleotide
Step 1 of 1: nicotinate-nucleotide adenylyltransferase (EC 2.7.7.18). Genes: nadD (GRI35_01695, A0A844Z2B5)
  nicotinate beta-D-ribonucleotide + ATP + H(+) = deamido-NAD(+) + diphosphate [RHEA:22860]

Sub-pathway: NAD(+) from deamido-NAD(+) (L-Gln route)
Step 1 of 1: NAD(+) synthase (glutamine-hydrolyzing) (EC 6.3.5.1). Genes: nadE (GRI35_11635, A0A844Z875)
  deamido-NAD(+) + L-glutamine + ATP + H2O = L-glutamate + AMP + diphosphate + NAD(+) + H(+) [RHEA:24384]
